Organism: Methylomonas methanica MC09. Proteins placed by automatic annotation (unreviewed entries).

Sub-pathway: prephenate from chorismate
Step 1 of 1: chorismate mutase (EC 5.4.99.5); prephenate dehydratase (EC 4.2.1.51). Genes: Metme_1878 (G0A478)
  chorismate = prephenate [RHEA:13897]
  prephenate + H(+) = 3-phenylpyruvate + CO2 + H2O [RHEA:21648]

Pathway: prephenate biosynthesis (metabolic intermediate biosynthesis) in Methylomonas methanica MC09.
